A KEGG organism pathway
Organism: Allofrancisella guangzhouensis (Prokaryotes > Bacteria > other Gammaproteobacteria > Allofrancisella)
The steps and any description are KEGG's general ones. This genome's genes are matched to them by orthology.
Only part of this genome's gene assignments is listed here.

## Reactions
  L-Asparaginyl-tRNA(Asn) => L-Aspartyl-tRNA(Asn). L-Asparaginyl-tRNA(Asn) + L-Glutamate + Orthophosphate + ADP <=> L-Aspartyl-tRNA(Asn) + L-Glutamine + ATP + H2O (R04212, EC 6.3.5.6). Catalysed by aspartyl-tRNA(Asn)/glutamyl-tRNA(Gln) amidotransferase subunit B: gatB (SD28_01845); aspartyl-tRNA(Asn)/glutamyl-tRNA(Gln) amidotransferase subunit C: SD28_01835.
  L-Cysteine => L-Cysteinyl-tRNA(Cys). ATP + L-Cysteine + tRNA(Cys) <=> AMP + Diphosphate + L-Cysteinyl-tRNA(Cys) (R03650, EC 6.1.1.16). Catalysed by cysteinyl-tRNA synthetase: SD28_02810.
  L-Glutamine => Glutaminyl-tRNA. ATP + L-Glutamine + tRNA(Gln) <=> AMP + Diphosphate + Glutaminyl-tRNA (R03652, EC 6.1.1.18). Catalysed by glutaminyl-tRNA synthetase: SD28_06015.
  Glutaminyl-tRNA => L-Glutamyl-tRNA(Gln). Glutaminyl-tRNA + L-Glutamate + Orthophosphate + ADP <=> L-Glutamyl-tRNA(Gln) + L-Glutamine + ATP + H2O (R03905, EC 6.3.5.7). Catalysed by aspartyl-tRNA(Asn)/glutamyl-tRNA(Gln) amidotransferase subunit B: gatB; aspartyl-tRNA(Asn)/glutamyl-tRNA(Gln) amidotransferase subunit C: SD28_01835.
  Glycine => Glycyl-tRNA(Gly). ATP + Glycine + tRNA(Gly) <=> AMP + Diphosphate + Glycyl-tRNA(Gly) (R03654, EC 6.1.1.14). Catalysed by glycyl-tRNA synthetase alpha chain: SD28_06355.
  L-Histidine => L-Histidyl-tRNA(His). ATP + L-Histidine + tRNA(His) <=> AMP + Diphosphate + L-Histidyl-tRNA(His) (R03655, EC 6.1.1.21). Catalysed by histidyl-tRNA synthetase: hisS (SD28_00750).
  L-Isoleucine => L-Isoleucyl-tRNA(Ile). ATP + L-Isoleucine + tRNA(Ile) <=> AMP + Diphosphate + L-Isoleucyl-tRNA(Ile) (R03656, EC 6.1.1.5). Catalysed by isoleucyl-tRNA synthetase: ileS (SD28_07650).
  L-Leucine => L-Leucyl-tRNA. ATP + L-Leucine + tRNA(Leu) <=> AMP + Diphosphate + L-Leucyl-tRNA (R03657, EC 6.1.1.4). Catalysed by leucyl-tRNA synthetase: leuS (SD28_05315).
  L-Methionine => L-Methionyl-tRNA. ATP + L-Methionine + tRNA(Met) <=> AMP + Diphosphate + L-Methionyl-tRNA (R03659, EC 6.1.1.10). Catalysed by methionyl-tRNA synthetase: metG (SD28_07540).
  L-Methionyl-tRNA + 10-Formyltetrahydrofolate <=> Tetrahydrofolate + N-Formylmethionyl-tRNA (R03940, EC 2.1.2.9). Catalysed by methionyl-tRNA formyltransferase: fmt (SD28_04400).
  L-Phenylalanine => L-Phenylalanyl-tRNA(Phe). ATP + L-Phenylalanine + tRNA(Phe) <=> AMP + Diphosphate + L-Phenylalanyl-tRNA(Phe) (R03660, EC 6.1.1.20). Catalysed by phenylalanyl-tRNA synthetase alpha chain: SD28_05260.
  L-Aspartate => L-Aspartyl-tRNA(Asp). tRNA(Asp) + L-Aspartate + ATP <=> L-Aspartyl-tRNA(Asp) + Diphosphate + AMP (R05577, EC 6.1.1.12). Catalysed by aspartyl-tRNA synthetase: SD28_01560.

## Other genes on the map
  SD28_01520: tRNA-Ala [K14218]
  SD28_03560: tRNA-Ala [K14218]
  SD28_07495: tRNA-Ala [K14218]
  SD28_03205: tRNA-Arg [K14219]
  SD28_03915: tRNA-Arg [K14219]
  SD28_07450: tRNA-Arg [K14219]
  SD28_02995: tRNA-Asn [K14220]
  SD28_01320: tRNA-Asp [K14221]
  SD28_03050: tRNA-Cys [K14222]
  SD28_01440: tRNA-Gln [K14223]
  SD28_00610: tRNA-Glu [K14224]
  SD28_02555: tRNA-Gly [K14225]
  SD28_03045: tRNA-Gly [K14225]
  SD28_03200: tRNA-Gly [K14225]
  SD28_03920: tRNA-His [K14226]
  SD28_01515: tRNA-Ile [K14227]
  SD28_03555: tRNA-Ile [K14227]
  SD28_07500: tRNA-Ile [K14227]
  SD28_00825: tRNA-Leu [K14228]
  SD28_02855: tRNA-Leu [K14228]
  SD28_03055: tRNA-Leu [K14228]
  SD28_03925: tRNA-Leu [K14228]
  SD28_06250: tRNA-Lys [K14229]
  SD28_00775: tRNA-Met [K14230]
  SD28_02705: tRNA-Met [K14230]
  SD28_06960: tRNA-Met [K14230]
  SD28_03905: tRNA-Phe [K14231]
  SD28_03910: tRNA-Pro [K14232]
  SD28_00155: tRNA-Ser [K14233]
  SD28_04535: tRNA-Ser [K14233]
  SD28_07515: tRNA-Ser [K14233]
  SD28_01325: tRNA-Thr [K14234]
  SD28_02560: tRNA-Thr [K14234]
  SD28_02570: tRNA-Trp [K14235]
  SD28_02550: tRNA-Tyr [K14236]
  SD28_03485: tRNA-Val [K14237]
  SD28_04385: tRNA-Val [K14237]
  SD28_07510: tRNA-Val [K14237]

This pathway is Aminoacyl-tRNA biosynthesis - Allofrancisella guangzhouensis.
KEGG pathway fgu00970
Class: Genetic Information Processing > Translation
